Cell wall organisation > hemicellulose > xylan > biosynthesis > galacturonosyltransferase
Chenopodium quinoa, MapMan bin assignment (MapMan store resource 546)

Identifier: 21.2.2.1.1
Parent bin: Cell wall organisation > hemicellulose > xylan > biosynthesis

Genes assigned to this bin (10):
aur62025499-ra aur62003204-ra aur62026521-ra aur62026323-ra aur62035281-ra aur62016655-ra aur62008738-ra aur62008023-ra aur62043018-ra aur62011402-ra
